Vitamin B6 metabolism - Lactobacillus kefiranofaciens subsp. kefiranofaciens
KEGG pathway lke00750
Organism: Lactobacillus kefiranofaciens subsp. kefiranofaciens (Prokaryotes > Bacteria > Bacilli > Lactobacillus)
Projected from a reference pathway through KEGG orthologs, so not all of it need apply to this organism.
Class: Metabolism > Metabolism of cofactors and vitamins

Reactions
  O-Phospho-4-hydroxy-L-threonine => 4-Hydroxy-L-threonine. O-Phospho-4-hydroxy-L-threonine + H2O <=> 4-Hydroxy-L-threonine + Orthophosphate (R05086, EC 4.2.3.1). Catalysed by threonine synthase: thrC (WANG_0472).
  Pyridoxal => Pyridoxal phosphate. ATP + Pyridoxal <=> ADP + Pyridoxal phosphate (R00174, EC 2.7.1.35). Catalysed by pyridoxine kinase: WANG_0668.
  Pyridoxine => Pyridoxine phosphate. ATP + Pyridoxine <=> ADP + Pyridoxine phosphate (R01909, EC 2.7.1.35). Catalysed by pyridoxine kinase: WANG_0668.
  Pyridoxamine => Pyridoxamine phosphate. ATP + Pyridoxamine <=> ADP + Pyridoxamine phosphate (R02493, EC 2.7.1.35). Catalysed by pyridoxine kinase: WANG_0668.
